RNA biosynthesis > RNA polymerase II-dependent transcription > transcription co-activation > MEDIATOR complex > middle module > component MED9
Panicum hallii, MapMan bin assignment (PLAZA 5.0)

Identifier: 15.3.4.4.2.3
Parent bin: RNA biosynthesis > RNA polymerase II-dependent transcription > transcription co-activation > MEDIATOR complex > middle module

Genes assigned to this bin (1):
- Pahal.9G067800
